A KEGG organism pathway
Organism: Streptococcus lutetiensis (Prokaryotes > Bacteria > Bacilli > Streptococcus)
Projected from a reference pathway through KEGG orthologs, so not all of it need apply to this organism.

Reactions:
* Adenylyl-[sulfur-carrier protein] => Thiocarboxy-[sulfur-carrier protein]. [Enzyme]-S-sulfanylcysteine + Adenylyl-[sulfur-carrier protein] + Reduced acceptor <=> AMP + Thiocarboxy-[sulfur-carrier protein] + [Enzyme]-cysteine + Acceptor (R07461, EC 2.8.1.4). Catalysed by tRNA uracil 4-sulfurtransferase: KE3_1229.
* Thiamin monophosphate => Thiamine. Thiamin monophosphate + H2O <=> Thiamine + Orthophosphate (R02135, EC 3.1.3.100). Catalysed by ribosome biogenesis GTPase / thiamine phosphate phosphatase: KE3_1835.
* Thiamine => Thiamin diphosphate. ATP + Thiamine <=> AMP + Thiamin diphosphate (R00619, EC 2.7.6.2). Catalysed by thiamine pyrophosphokinase: KE3_1833.
* Thiamin diphosphate => Thiamin monophosphate. Thiamin diphosphate + H2O <=> Thiamin monophosphate + Orthophosphate (R00615, EC 3.6.1.-). Catalysed by ribosome biogenesis GTPase / thiamine phosphate phosphatase: KE3_1835.
* Thiamin diphosphate => Thiamin triphosphate. Thiamin diphosphate + ADP <=> Thiamin triphosphate + AMP (R11319, EC 2.7.4.3). Catalysed by adenylate kinase: KE3_0370.
* D-Glyceraldehyde 3-phosphate + Pyruvate => 1-Deoxy-D-xylulose 5-phosphate. Pyruvate + D-Glyceraldehyde 3-phosphate <=> 1-Deoxy-D-xylulose 5-phosphate + CO2 (R05636, EC 2.2.1.7). Catalysed by 1-deoxy-D-xylulose-5-phosphate synthase: KE3_1194.
* [Enzyme]-cysteine + L-Cysteine => [Enzyme]-S-sulfanylcysteine. [Enzyme]-cysteine + L-Cysteine <=> [Enzyme]-S-sulfanylcysteine + L-Alanine (R07460, EC 2.8.1.7). Catalysed by cysteine desulfurase: KE3_0834, KE3_1230.

Name of this pathway: Thiamine metabolism - Streptococcus lutetiensis
KEGG pathway slu00730
Class: Metabolism > Metabolism of cofactors and vitamins
